inositol diphosphates biosynthesis

Organism: Eutrema salsugineum
Source: EsalsugineumCyc enzyme list, placed on PMN pathways by enzyme name (computationally predicted pathway/genome database)

Identifier: PWY-6369
Synonyms: diphosphorylated inositol polyphosphates biosynthesis; inositol pyrophosphates biosynthesis
Pathway class: Cyclitol Biosynthesis
Evidence in the reference record: computational

Summary (from the reference record of this pathway):
In the early 1990s, two groups working independently discovered a novel subgroup of the inositol phosphate signaling family in which diphosphate groups are added to D-myo-inositol 1,3,4,5,6-pentakisphosphate and 1D-myo-inositol 1,2,3,4,5,6-hexakisphosphate [PMID 8440693, 8382679], forming compounds that are now known as "inositol pyrophosphates" or "diphosphoinositol polyphosphates" [PMID 16429326]. These molecules have been reported to be involved in the regulation of vesicle trafficking [PMID 12391334], transcription [PMID 12828642], chemotaxis [PMID 13678580], telomere maintenance [PMID 15561716, 15665079], apoptosis [PMID 15533939, 11337497], and DNA repair [PMID 11851397], and to mediate environmental stress responses [PMID 11956213, 15316027, 15342793, 15936174].

The concentration of the molecules appear to be tightly regulated with an extremely rapid turnover [PMID 19326391]. By inhibiting the enzymes that remove the pyrophosphate groups (encoded by NUDT3, NUDT4, NUDT10 and NUDT11) it was possible to calculate that their cellular pools were normally turning over at least 10 times every 40 min [PMID 8343137].

The pathway that leads to the biosynthesis of inositol pyrophosphates has been illucidated. Two main classes of enzymes are involved in yeast and mammals: 5-kinases (encoded in mammals by IP6K1, IP6K2 and IP6K3, and in yeast by KcsI) [PMID 10574768, 11502751] and 1/3 kinases (encoded in mammals by PPIP5K1 and PPIP5K2 and in yeast by Vip1) [PMID 17412958, 18981179].

All of these enzymes can phosphorylate 1D-myo-inositol 1,2,3,4,5,6-hexakisphosphate, generating either 1D-myoinositol 5-diphosphate 1,2,3,4,6-pentakisphosphate (in the case of IP6K) or a mixture of 1D-myo-inositol 1-diphosphate 2,3,4,5,6-pentakisphosphate and 1D-myo-inositol 3-diphosphate 1,2,4,5,6-pentakisphosphate (in the case of PPIP5K). These compounds, which contain a single pyrophosphate, are also known simply as InsP7. In addition, each enzyme class can continue to phosphorylate the product of the other enzyme class, resulting in a mixture of 1D-myo-inositol 1,5-bis(diphosphate) 2,3,4,6-tetrakisphosphate and 3,5-bisdiphosphoinositol-1D-myo-inositol 2,3,4,6-tetrakisphosphate, also known as InsP8 [PMID 18981179].

Another inositol pyrophosphate that is found in cells is a diphospho-1D-myo-inositol tetrakisphosphate, whose exact stereomeric structure has not been defined yet. This compound is synthesized from D-myo-inositol 1,3,4,5,6-pentakisphosphate by the three IP6K [PMID 10827188], as well as the inositol 1,3,4,6-tetrakisphosphate 5-kinase (IPMK) [PMID 11226235].

Reactions in order:
1. ATP + D-myo-inositol 1,3,4,5,6-pentakisphosphate => ADP + phytate + H+ (EC 2.7.1.158; RXN-7163)
   enzyme: inositol-1,3,4,5,6-pentakisphosphate 2-kinase, encoded by THHALV10003206M.G, THHALV10007647M.G
2. ATP + phytate => ADP + 1D-myoinositol 5-diphosphate 1,2,3,4,6-pentakisphosphate (EC 2.7.4.21; 2.7.1.152-RXN)
   enzyme: inositol hexakisphosphate kinase, encoded by THHALV10012536M.G, THHALV10019952M.G, THHALV10013933M.G, THHALV10004707M.G
3. 1D-myoinositol 5-diphosphate 1,2,3,4,6-pentakisphosphate + ATP => 3,5-bisdiphosphoinositol-1D-myo-inositol 2,3,4,6-tetrakisphosphate + ADP (EC 2.7.4.24; RXN-10979)
   no enzyme is linked to this step in the database
4. ATP + phytate => ADP + 1D-myo-inositol 1-diphosphate 2,3,4,5,6-pentakisphosphate (EC 2.7.4.24; RXN-10972)
   enzyme: inositol hexakisphosphate 1-kinase, encoded by THHALV10012536M.G, THHALV10019952M.G
   follows step 1
5. 1D-myo-inositol 1-diphosphate 2,3,4,5,6-pentakisphosphate + ATP => 1D-myo-inositol 1,5-bis(diphosphate) 2,3,4,6-tetrakisphosphate + ADP (EC 2.7.4.21, 2.7.4.24; RXN-10974)
   enzyme: 1-diphosphoinositol pentakisphosphate 5-kinase, encoded by THHALV10012536M.G, THHALV10019952M.G, THHALV10013933M.G, THHALV10004707M.G
6. ATP + phytate + H+ => ADP + 1D-myo-inositol 3-diphosphate 1,2,4,5,6-pentakisphosphate (EC 2.7.4; RXN-10971)
   no enzyme is linked to this step in the database
   follows step 1
7. 1D-myo-inositol 3-diphosphate 1,2,4,5,6-pentakisphosphate + ATP => 3,5-bisdiphosphoinositol-1D-myo-inositol 2,3,4,6-tetrakisphosphate + ADP + H+ (EC 2.7.4.24; RXN-10973)
   no enzyme is linked to this step in the database
8. 1D-myoinositol 5-diphosphate 1,2,3,4,6-pentakisphosphate + ATP => 1D-myo-inositol 1,5-bis(diphosphate) 2,3,4,6-tetrakisphosphate + ADP (EC 2.7.4.24; 2.7.4.24-RXN)
   enzyme: 5-diphosphoinositol-pentakisphosphate 1-kinase, encoded by THHALV10012536M.G, THHALV10019952M.G
   follows step 2
9. ATP + D-myo-inositol 1,3,4,5,6-pentakisphosphate => a diphospho-1D-myo-inositol tetrakisphosphate + ADP (EC 2.7.1; RXN-4941)
   no enzyme is linked to this step in the database

Genes (6): THHALV10003206M.G, THHALV10007647M.G, THHALV10012536M.G, THHALV10019952M.G, THHALV10013933M.G, THHALV10004707M.G
